Organism: Physcomitrium patens
Source: MapMan bin assignment (MapMan store resource 542)

Genes assigned to this bin (5):
pp3c18_18400v3.1, pp3c1_29630v3.1, pp3c21_9980v3.1, pp3c1_29650v3.1, pp3c2_17700v3.1

MapMan bin: Carbohydrate metabolism > plastidial glycolysis > fructose-1,6-bisphosphate aldolase
Identifier: 3.12.2
Parent bin: Carbohydrate metabolism > plastidial glycolysis
